One subsystem of AGORA2 Dorea longicatena ERR1022428, a genome-scale metabolic model of Dorea longicatena ERR1022428, version 2.01: 10 reactions and 12 genes.

reaction | equation | compartment | EC | gene rule | PMID
3,4-Dihydroxy-2-butanone-4-phosphate synthase | D-ribulose 5-phosphate(2-) => 3,4-dihydroxy-2-butanone 4-phosphate + Formate + H+ | cytosol | 4.1.99.12 | ERR1022428.contigs.RAST.CDS.1777 and ERR1022428.contigs.RAST.CDS.1777 | -
riboflavin synthase | 4-(1-D-Ribitylamino)-5-aminouracil + 3,4-dihydroxy-2-butanone 4-phosphate => 6,7-Dimethyl-8-(1-D-ribityl)lumazine + 2 H2O + phosphate | cytosol | 2.5.1.9 | ERR1022428.contigs.RAST.CDS.1776 | -
riboflavin synthase | 2 6,7-Dimethyl-8-(1-D-ribityl)lumazine => 4-(1-D-Ribitylamino)-5-aminouracil + Riboflavin | cytosol | 2.5.1.9 | ERR1022428.contigs.RAST.CDS.1778 | -
Riboflavin Kinase | ATP + Riboflavin => ADP + FMN + H+ | cytosol | 2.7.1.26 | ERR1022428.contigs.RAST.CDS.3141 and ERR1022428.contigs.RAST.CDS.3141 | -
FMN Adenylyltransferase | ATP + FMN + H+ => FAD + Diphosphate | cytosol | 2.7.7.2 | ERR1022428.contigs.RAST.CDS.3141 and ERR1022428.contigs.RAST.CDS.3141 | -
GTP cyclohydrolase II | GTP + 3 H2O => 2,5-Diamino-6-hydroxy-4-(5-phosphoribosylamino)-pyrimidine + Formate + 2 H+ + Diphosphate | cytosol | 3.5.4.25 | ERR1022428.contigs.RAST.CDS.1777 | -
diaminohydroxyphosphoribosylaminopyrimidine deaminase | 2,5-Diamino-6-hydroxy-4-(5-phosphoribosylamino)-pyrimidine + H2O + H+ => 5-Amino-6-(5-phosphoribosylamino)uracil + Ammonium | cytosol | 3.5.4.26 | ERR1022428.contigs.RAST.CDS.1779 and ERR1022428.contigs.RAST.CDS.1779 | -
5-amino-6-(5-phosphoribosylamino)uracil reductase | 5-Amino-6-(5-phosphoribosylamino)uracil + H+ + NADPH => 5-Amino-6-(5-phosphoribitylamino)uracil + NADP+ | cytosol | 1.1.1.193 | ERR1022428.contigs.RAST.CDS.1779 | -
GTP diphosphokinase | ATP + GTP => AMP + Guanosine 3-diphosphate 5-triphosphate + H+ | cytosol | 2.7.6.5 | ERR1022428.contigs.RAST.CDS.512 or (ERR1022428.contigs.RAST.CDS.387 or ERR1022428.contigs.RAST.CDS.2864 or ERR1022428.contigs.RAST.CDS.861 or ERR1022428.contigs.RAST.CDS.1302) | -
5-Nucleotidase (dTMP) | H2O + NMN => phosphate + N-Ribosylnicotinamide | cytosol | 3.1.3.35, 3.1.3.5, 3.1.3.89 | ERR1022428.contigs.RAST.CDS.1224 or ERR1022428.contigs.RAST.CDS.1782 | -

Subsystem: Vitamin B2 metabolism